superpathway of mycolate biosynthesis in Penicillium vulpinum
Subsystem of Pvulpinum (Penicillium-GEMs), a genome-scale metabolic model of Penicillium vulpinum. It holds 3 reactions and 1 gene.
The model file names no subsystems; reactions are grouped by the subsystem or pathway that their identifiers have in BiGG, VMH, KEGG or MetaCyc, so a group may be only a fragment of its pathway.

reaction | equation | compartment | EC | gene rule | PMID
RXN1G-368: no name ENZRXN1G-332 | a stearoyl-[acp] + H+ + malonyl-CoA -> CO2 + coenzyme A + a 3-oxo-arachidoyl-[acp] | CCO-CYTOSOL | - | PENSP8T00000008477 | -
RXN-10059: no name ENZRXN-16075 | a lignoceroyl-[acp] + H+ + malonyl-CoA -> coenzyme A + CO2 + a 3-oxo-cerotoyl-[acp] | CCO-CYTOSOL | - | PENSP8T00000008477 | -
RXN1G-445: no name ENZRXN1G-336 | malonyl-CoA + an arachidoyl-[acp] + H+ -> coenzyme A + CO2 + a 3-oxo-behenoyl-[acp] | CCO-CYTOSOL | - | PENSP8T00000008477 | -